plastoquinol-9 biosynthesis I in Ectocarpus subulatus
Subsystem of phaeogem Ectocarpus subulatus, a genome-scale metabolic model of Ectocarpus subulatus. It holds 3 reactions and 7 genes.

reaction | equation | compartment | EC | gene rule | PMID
4-hydroxyphenylpyruvate dioxygenase | 3-(4-hydroxyphenyl)pyruvate + dioxygen => CO2 + homogentisate | cytosol | - | (EsuBft1087_6) or (EsuBft1486_5) or (EsuBft1271_9) or (EsuBft107_12) or (EsuBft1087_6 and EsuBft1271_9) | -
all-trans-nonaprenyl-diphosphate:homogentisate nonaprenyltransferase(decarboxylating) | all-trans-nonaprenyl diphosphate + homogentisate + H+ => 2-methyl-6-all-trans-nonaprenyl-1,4-benzoquinol + CO2 + diphosphate | cytosol | - | EsuBft1723_4 | -
RXN-2762 | S-adenosyl-L-methionine + 2-methyl-6-all-trans-nonaprenyl-1,4-benzoquinol => plastoquinol-9 + S-adenosyl-L-homocysteine + H+ | cytosol | - | (EsuBft981_2) or (EsuBft644_7) | -